Secondary metabolism > terpenoids > terpenoid synthesis > carotenoid metabolism
Cyanidioschyzon merolae, MapMan bin assignment (Mercator4 X4, Ensembl Plants 39)

Identifier: 9.1.3.4
Parent bin: Secondary metabolism > terpenoids > terpenoid synthesis
Child terms with annotated genes: Secondary metabolism > terpenoids > terpenoid synthesis > carotenoid metabolism > PSY phytoene synthase (1); Secondary metabolism > terpenoids > terpenoid synthesis > carotenoid metabolism > PDS phytoene desaturase (1); Secondary metabolism > terpenoids > terpenoid synthesis > carotenoid metabolism > Z-ISO zeta-carotene isomerase (1); Secondary metabolism > terpenoids > terpenoid synthesis > carotenoid metabolism > ZDS zeta-carotene desaturase (1); Secondary metabolism > terpenoids > terpenoid synthesis > carotenoid metabolism > LCY-b lycopene beta cyclase (1); Secondary metabolism > terpenoids > terpenoid synthesis > carotenoid metabolism > CrtISO carotenoid isomerase (1)

Secondary metabolism > terpenoids > terpenoid synthesis > carotenoid metabolism > PSY phytoene synthase (1):
CYME_CMM166C

Secondary metabolism > terpenoids > terpenoid synthesis > carotenoid metabolism > PDS phytoene desaturase (1):
CYME_CMK151C

Secondary metabolism > terpenoids > terpenoid synthesis > carotenoid metabolism > Z-ISO zeta-carotene isomerase (1):
CYME_CMQ364C

Secondary metabolism > terpenoids > terpenoid synthesis > carotenoid metabolism > ZDS zeta-carotene desaturase (1):
CYME_CMT061C

Secondary metabolism > terpenoids > terpenoid synthesis > carotenoid metabolism > LCY-b lycopene beta cyclase (1):
CYME_CMK050C

Secondary metabolism > terpenoids > terpenoid synthesis > carotenoid metabolism > CrtISO carotenoid isomerase (1):
CYME_CMN268C
